A KEGG organism pathway
Organism: Arcobacter acticola (Prokaryotes > Bacteria > Campylobacterota > Arcobacter)
Projected from a reference pathway through KEGG orthologs, so not all of it need apply to this organism.

## Reaction sequence 1 (genes listed for only part of it)
Step 1: D-Galactose => alpha-D-Galactose. Reaction R10619. No gene is listed for this step.
Step 2: alpha-D-Galactose => alpha-D-Galactose 1-phosphate. Reaction R01092. No gene is listed for this step.
Step 3: alpha-D-Galactose 1-phosphate + UDP-glucose <=> UDP-alpha-D-galactose + D-Glucose 1-phosphate. UDP-glucose + alpha-D-Galactose 1-phosphate <=> D-Glucose 1-phosphate + UDP-alpha-D-galactose (R00955, EC 2.7.7.12). Catalysed by UDPglucose--hexose-1-phosphate uridylyltransferase: galT (AACT_1603).
Step 4: UDP-alpha-D-galactose <=> UDP-glucose. UDP-glucose <=> UDP-alpha-D-galactose (R00291, EC 5.1.3.2). Catalysed by UDP-glucose 4-epimerase: AACT_0948, AACT_2564.

## Further reactions
- alpha-D-Glucose <=> alpha-D-Glucose 6-phosphate. ATP + alpha-D-Glucose <=> ADP + alpha-D-Glucose 6-phosphate (R01786, EC 2.7.1.2). Catalysed by glucokinase: glk (AACT_1609).
- D-Glucose 1-phosphate <=> UDP-glucose. UTP + D-Glucose 1-phosphate <=> Diphosphate + UDP-glucose (R00289, EC 2.7.7.9). Catalysed by UTP--glucose-1-phosphate uridylyltransferase: galU (AACT_1089), AACT_2323.
- D-Glucose 1-phosphate <=> alpha-D-Glucose 6-phosphate (R00959, EC 5.4.2.2). Catalysed by phosphoglucomutase: pgmA (AACT_0228); phosphomannomutase / phosphoglucomutase: AACT_1090, AACT_2306.

This pathway is Galactose metabolism - Arcobacter acticola.
KEGG pathway paco00052
Class: Metabolism > Carbohydrate metabolism
